One subsystem of EMBL GEMs Nocardioides halotolerans DSM 19273, a genome-scale metabolic model of Nocardioides halotolerans DSM 19273: 5 reactions and 4 genes.
The model file names no subsystems; reactions are grouped by the subsystem or pathway that their identifiers have in BiGG, VMH, KEGG or MetaCyc, so a group may be only a fragment of its pathway.

1. 3-hydroxyacyl-CoA dehydratase (3-hydroxyisobutyryl-CoA) (mitochondria), EC 4.2.1.17
   H2O + 2-Methylprop-2-enoyl-CoA → (S)-3-Hydroxyisobutyryl-CoA  (cytosol)

2. 2 Methylprop 2 enoyl CoA  2 Methylbut 2 enoyl CoA, EC 4.2.1.17
   H2O + Trans-2-Methylbut-2-enoyl-CoA ⇌ (S)-3-Hydroxy-2-methylbutyryl-CoA  (cytosol)
   Genes: WP_051247056.1 or WP_084152215.1

3. 3 hydroxyacyl CoA dehydrogenase  2 Methylacetoacetyl CoA, EC 1.1.1.35
   NAD+ + (S)-3-Hydroxy-2-methylbutyryl-CoA ⇌ H+ + NADH + 2-Methyl-3-acetoacetyl-CoA  (cytosol)

4. 2-Methylacetyl-CoA thiolase, EC 2.3.1.9
   CoA + 2-Methyl-3-acetoacetyl-CoA → Acetyl-CoA + Propanoyl-CoA  (cytosol)
   Genes: WP_028651292.1 or WP_028652536.1

5. 2-oxoisovalerate dehydrogenase (acylating; 3-methyl-2-oxopentanoate), EC 1.2.1.25
   (S)-3-Methyl-2-oxopentanoate + CoA + NAD+ → CO2 + NADH + 2-Methylbutanoyl-CoA  (cytosol)

Subsystem: Valine, leucine and isoleucine degradation